One subsystem of Gut microbiome atlas model msp_0057, a genome-scale metabolic model of Roseburia sp. CAG:45 & sp. 2789STDY5608886 (metagenomic species pangenome msp_0057): 41 reactions.
The model file names no subsystems; reactions are grouped by the subsystem or pathway that their identifiers have in BiGG, VMH, KEGG or MetaCyc, so a group may be only a fragment of its pathway.

- ATP + Acetyl-CoA + H2CO3 ⇌ ADP + Phosphate + H+ + Malonyl-CoA in the cytosol. Acetyl-CoA:carbon-dioxide ligase (ADP-forming) (EC 6.4.1.2), no gene assigned.
- Malonyl-CoA + ACP ⇌ CoA + Malonyl-acyl-carrierprotein- in the cytosol. malonyl-ACP:[acyl-carrier-protein] transferase (EC 2.3.1.0, 2.3.1.39, 2.3.1.85, 2.3.1.86), no gene assigned.
- H+ + Octanoyl-ACP + Malonyl-acyl-carrierprotein- → CO2 + 3-oxodecanoyl-acp + ACP in the cytosol. Octanoyl-[acyl-carrier protein]:malonyl-[acyl-carrier-protein] (EC 2.3.1.41, 2.3.1.85, 2.3.1.86, 2.3.1.179, 2.3.1.180), no gene assigned.
- NADPH + H+ + 3-oxodecanoyl-acp → NADP + (R)-3-Hydroxydecanoyl-[acyl-carrier protein] in the cytosol. (3R)-3-Hydroxydecanoyl-[acyl-carrier-protein]:NADP+ oxidoreductase (EC 1.1.1.100, 2.3.1.85, 2.3.1.86), no gene assigned.
- (R)-3-Hydroxydecanoyl-[acyl-carrier protein] ⇌ H2O + (2E)-Decenoyl-[acp] in the cytosol. (3R)-3-Hydroxybutanoyl-[acyl-carrier-protein] hydro-lyase (EC 2.3.1.85, 2.3.1.86, 4.2.1.58, 4.2.1.60, 4.2.1.61), no gene assigned.
- NADH + H+ + (2E)-Decenoyl-[acp] → NAD + Decanoyl-ACP in the cytosol. Decanoyl-[acyl-carrier protein]:malonyl-CoA (EC 1.3.1.9, 2.3.1.86), no gene assigned.
- H+ + Decanoyl-ACP + Malonyl-acyl-carrierprotein- → CO2 + 3-oxododecanoyl-acp + ACP in the cytosol. Decanoyl-[acyl-carrier protein]:malonyl-[acyl-carrier-protein] (EC 2.3.1.41, 2.3.1.85, 2.3.1.86, 2.3.1.179, 2.3.1.180), no gene assigned.
- NADPH + H+ + 3-oxododecanoyl-acp → NADP + D-3-Hydroxydodecanoyl-[acp] in the cytosol. (3R)-3-Hydroxydodecanoyl-[acyl-carrier-protein]:NADP+ oxidoreductase (EC 1.1.1.100, 2.3.1.85, 2.3.1.86), no gene assigned.
- D-3-Hydroxydodecanoyl-[acp] ⇌ H2O + (2E)-Dodecenoyl-[acp] in the cytosol. (3R)-3-Hydroxybutanoyl-[acyl-carrier-protein] hydro-lyase (EC 2.3.1.85, 2.3.1.86, 4.2.1.58, 4.2.1.60, 4.2.1.61), no gene assigned.
- NADH + H+ + (2E)-Dodecenoyl-[acp] → NAD + Dodecanoyl-ACP in the cytosol. Dodecanoyl-[acyl-carrier protein]:malonyl-CoA (EC 1.3.1.9, 2.3.1.86), no gene assigned.
- H+ + Dodecanoyl-ACP + Malonyl-acyl-carrierprotein- → CO2 + 3-oxotetradecanoyl-acp + ACP in the cytosol. dodecanoyl-[acyl-carrier-protein]:malonyl-[acyl-carrier-protein] (EC 2.3.1.41, 2.3.1.85, 2.3.1.86, 2.3.1.179, 2.3.1.180), no gene assigned.
- NADPH + H+ + 3-oxotetradecanoyl-acp → NADP + HMA in the cytosol. (3R)-3-Hydroxytetradecanoyl-[acyl-carrier-protein]:NADP+ (EC 1.1.1.100, 2.3.1.85, 2.3.1.86), no gene assigned.
- HMA ⇌ H2O + (2E)-Tetradecenoyl-[acp] in the cytosol. (3R)-3-Hydroxypalmitoyl-[acyl-carrier-protein] hydro-lyase (EC 2.3.1.85, 2.3.1.86, 4.2.1.61), no gene assigned.
- NADH + H+ + (2E)-Tetradecenoyl-[acp] → NAD + Myristoyl-ACP in the cytosol. Tetradecanoyl-[acyl-carrier protein]:malonyl-CoA (EC 1.3.1.9, 2.3.1.86), no gene assigned.
- H+ + Myristoyl-ACP + Malonyl-acyl-carrierprotein- → CO2 + 3-oxohexadecanoyl-acp + ACP in the cytosol. Tetradecanoyl-[acyl-carrier protein]:malonyl-[acyl-carrier-protein] (EC 2.3.1.41, 2.3.1.85, 2.3.1.86, 2.3.1.179, 2.3.1.180), no gene assigned.
- NADPH + H+ + 3-oxohexadecanoyl-acp → NADP + R-3-hydroxypalmitoyl-acyl-carrierprotein- in the cytosol. (3R)-3-Hydroxypalmitoyl-[acyl-carrier-protein]:NADP+ oxidoreductase (EC 1.1.1.100, 2.3.1.85, 2.3.1.86), no gene assigned.
- R-3-hydroxypalmitoyl-acyl-carrierprotein- ⇌ H2O + (2E)-Hexadecenoyl-[acp] in the cytosol. (3R)-3-Hydroxypalmitoyl-[acyl-carrier-protein] hydro-lyase (EC 2.3.1.85, 2.3.1.86, 4.2.1.61), no gene assigned.
- NADH + H+ + (2E)-Hexadecenoyl-[acp] → NAD + hexadecanoyl-acp in the cytosol. Hexadecanoyl-[acyl-carrier protein]:malonyl-CoA (EC 1.3.1.9, 2.3.1.86), no gene assigned.
- H2O + hexadecanoyl-acp → H+ + Palmitate + ACP in the cytosol. Oleoyl-[acyl-carrier-protein] hydrolase (EC 2.3.1.85, 3.1.2.14), no gene assigned.
- ATP + CoA + H+ + Palmitate → PPi + AMP + Palmitoyl-CoA in the cytosol. Palmitate:CoA ligase (AMP-forming) (EC 6.2.1.3), no gene assigned.
- H2O + Myristoyl-ACP → H+ + Myristic acid + ACP in the cytosol. fatty-acyl-ACP hydrolase (EC 3.1.2.14), no gene assigned.
- H2O + Dodecanoyl-ACP → H+ + ddca + ACP in the cytosol. Dodecanoyl-[acyl-carrier-protein] hydrolase (EC 3.1.2.21, 3.1.2.14), no gene assigned.
- H2O + Decanoyl-ACP → H+ + Decanoate + ACP in the cytosol. fatty-acyl-ACP hydrolase (EC 3.1.2.14, 3.1.2.-), no gene assigned.
- H+ + Butyryl-ACP + Malonyl-acyl-carrierprotein- → CO2 + 3-Oxohexanoyl-[acp] + ACP in the cytosol. butyryl-[acyl-carrier protein]:malonyl-[acyl-carrier-protein] (EC 2.3.1.41, 2.3.1.85, 2.3.1.86, 2.3.1.179, 2.3.1.180), no gene assigned.
- NADPH + H+ + 3-Oxohexanoyl-[acp] → NADP + D-3-Hydroxyhexanoyl-[acp] in the cytosol. (3R)-3-Hydroxyhexanoyl-[acyl-carrier-protein]:NADP+ oxidoreductase (EC 1.1.1.100, 2.3.1.85, 2.3.1.86), no gene assigned.
- D-3-Hydroxyhexanoyl-[acp] ⇌ H2O + (2E)-Hexenoyl-[acp] in the cytosol. (3R)-3-Hydroxybutanoyl-[acyl-carrier-protein] hydro-lyase (EC 2.3.1.85, 2.3.1.86, 4.2.1.58), no gene assigned.
- NADH + H+ + (2E)-Hexenoyl-[acp] → NAD + Hexanoyl-ACP in the cytosol. Hexanoyl-[acyl-carrier protein]:malonyl-CoA (EC 1.3.1.9, 2.3.1.86), no gene assigned.
- H+ + Hexanoyl-ACP + Malonyl-acyl-carrierprotein- → CO2 + 3-oxooctanoyl-acp + ACP in the cytosol. hexanoyl-[acyl-carrier protein]:malonyl-[acyl-carrier-protein] (EC 2.3.1.41, 2.3.1.85, 2.3.1.86, 2.3.1.179, 2.3.1.180), no gene assigned.
- NADPH + H+ + 3-oxooctanoyl-acp → NADP + (R)-3-Hydroxyoctanoyl-[acyl-carrier protein] in the cytosol. (3R)-3-Hydroxyoctanoyl-[acyl-carrier-protein]:NADP+ oxidoreductase (EC 1.1.1.100, 2.3.1.85, 2.3.1.86), no gene assigned.
- (R)-3-Hydroxyoctanoyl-[acyl-carrier protein] ⇌ H2O + (2E)-Octenoyl-[acp] in the cytosol. (3R)-3-Hydroxybutanoyl-[acyl-carrier-protein] hydro-lyase (EC 2.3.1.85, 2.3.1.86, 4.2.1.58, 4.2.1.59, 4.2.1.61), no gene assigned.
- NADH + H+ + (2E)-Octenoyl-[acp] → NAD + Octanoyl-ACP in the cytosol. Octanoyl-[acyl-carrier protein]:malonyl-CoA (EC 1.3.1.9, 2.3.1.86), no gene assigned.
- H2O + Octanoyl-ACP → H+ + octanoate + ACP in the cytosol. fatty-acyl-ACP hydrolase (EC 3.1.2.14, 3.1.2.-), no gene assigned.
- H+ + Malonyl-acyl-carrierprotein- + Acetyl-ACP → CO2 + Acetoacetyl-ACP + ACP in the cytosol. Acyl-[acyl-carrier-protein]:malonyl-[acyl-carrier-protein] (EC 2.3.1.41, 2.3.1.85, 2.3.1.86, 2.3.1.179, 2.3.1.180), no gene assigned.
- NADP + (R)-3-Hydroxybutanoyl-[acyl-carrier protein] ⇌ NADPH + H+ + Acetoacetyl-ACP in the cytosol. (3R)-3-Hydroxybutanoyl-[acyl-carrier protein]:NADP+ oxidoreductase (EC 1.1.1.100, 2.3.1.85, 2.3.1.86), no gene assigned.
- (R)-3-Hydroxybutanoyl-[acyl-carrier protein] ⇌ H2O + But-2-enoyl-[acyl-carrier protein] in the cytosol. (3R)-3-Hydroxybutanoyl-[acyl-carrier-protein] hydro-lyase (EC 4.2.1.58), no gene assigned.
- NADH + H+ + But-2-enoyl-[acyl-carrier protein] → NAD + Butyryl-ACP in the cytosol. Butyryl-[acyl-carrier protein]:malonyl-CoA (EC 1.3.1.9, 2.3.1.86), no gene assigned.
- H2O + Octadecenoyl-ACP → H+ + Oleate + ACP in the cytosol. Oleoyl-[acyl-carrier-protein] hydrolase (EC 3.1.2.14), no gene assigned.
- NADPH + H+ + 3-Oxostearoyl-[acp] → NADP + 3-Hydroxystearoyl-[acp] in the cytosol. 3oxoacyl-acp reductase (c18:0) (EC 1.1.1.100), no gene assigned.
- H2O + (2E)-Octadecenoyl-[acp] → 3-Hydroxystearoyl-[acp] in the cytosol. 3hydroxyacyl-acp dehydratase (c18:0) (EC 4.2.1.-), no gene assigned.
- NADH + H+ + (2E)-Octadecenoyl-[acp] → NAD + Stearoyl-[acyl-carrier protein] in the cytosol. rxn07579 (EC 1.3.1.-), no gene assigned.
- H2O + Octadecanoyl-ACP → H+ + ocdca + ACP in the cytosol. fatty-acyl-ACP hydrolase (EC 3.1.2.14), no gene assigned.

Subsystem: Fatty acid biosynthesis